EMBL GEMs Oligotropha carboxidovorans OM5: 4 hydroxyphenylacetate catabolism
Organism: Oligotropha carboxidovorans OM5
6 reactions and 3 genes.
The model file names no subsystems; reactions are grouped by the subsystem or pathway that their identifiers have in BiGG, VMH, KEGG or MetaCyc, so a group may be only a fragment of its pathway.

1. 4 hydroxyphenylacetate 3 monooxygenase FADH2, EC 1.14.14.9
   FADH2 + O2 + 4-Hydroxyphenylacetate => FAD + H2O + 3-4-Dihydroxyphenylacetate  (cytosol)
   Genes: WP_012562504.1

2. 3 4 dihydroxyphenylacetate 2 3 dioxygenase, EC 1.13.11.15
   O2 + 3-4-Dihydroxyphenylacetate => H+ + 2-Hydroxy-5-carboxymethylmuconate-Semialdehyde  (cytosol)

3. 4 carboxy 2 hydroxymuconate 6 semialdehyde dehydrogenase, EC 1.2.1.60
   H2O + NAD+ + 2-Hydroxy-5-carboxymethylmuconate-Semialdehyde => 2 H+ + NADH + 5-Carboxymethyl-2-hydroxymuconate  (cytosol)
   Genes: WP_012562158.1

4. 5 carboxymethyl 2 hydroxymuconate delta isomerase, EC 5.3.3.10
   5-Carboxymethyl-2-hydroxymuconate => 5-Carboxy-2-oxohept-3-enedioate  (cytosol)

5. 5 carboxy 2 oxohept 3 enedioate decarboxylation
   H+ + 5-Carboxy-2-oxohept-3-enedioate => CO2 + 2-Hydroxyhepta-2-4-dienedioate  (cytosol)
   Genes: WP_012563695.1

6. 4 hydroxyphenylacetate 3 monooxygenase nadh, EC 1.14.14.9
   H+ + NADH + O2 + 4-Hydroxyphenylacetate => H2O + NAD+ + 3-4-Dihydroxyphenylacetate  (cytosol)
   Genes: WP_012562504.1

Genes: WP_012562504.1, WP_012562158.1, WP_012563695.1